Urea cycle in Ceratitis capitata

Class: Nitrogen metabolism. Proteins placed by automatic annotation (unreviewed entries).

Sub-pathway: (N(omega)-L-arginino)succinate from L-aspartate and L-citrulline
Step 1 of 1: argininosuccinate synthase (EC 6.3.4.5). Genes: ASSY (W8CDU4)
  L-citrulline + L-aspartate + ATP = 2-(N(omega)-L-arginino)succinate + AMP + diphosphate + H(+) [RHEA:10932]
